Organism: Mus musculus
Source: Rat Genome Database disease ontology annotations
Evidence codes: ISO sequence orthology

Genes annotated directly (4):
- Gnpat (glyceronephosphate O-acyltransferase): ISO from ClinVar
- Agps (alkylglycerone phosphate synthase): ISO from ClinVar PMID:17576681; ISO PMID:9553082
- Pex7 (peroxisomal biogenesis factor 7): ISO from ClinVar PMID:10083738; ISO from CTD PMID:9090381
- Pex5 (peroxisomal biogenesis factor 5): ISO from ClinVar PMID:26220973

Further genes annotated to more specific terms (1):
Far1

Disease: rhizomelic chondrodysplasia punctata
A chondrodysplasia punctata that is characterized by disproportionately short stature primarily affecting the proximal parts of the extremities, a typical facial appearance including a broad nasal bridge, epicanthus, high-arched palate, dysplastic external ears, and micrognathia, congenital contractures, characteristic ocular involvement, dwarfism, and severe mental retardation with spasticity.
Identifier: DOID:2580
Synonyms: chondrodysplasia punctata, rhizomelic form; rhizomelic chondrodysplasia punctatas
Parent terms: is a autosomal recessive disease; is a chondrodysplasia punctata; is a peroxisomal disease
Child terms with annotated genes: rhizomelic chondrodysplasia punctate type 4 (1); rhizomelic chondrodysplasia punctata type 1 (1); rhizomelic chondrodysplasia punctata type 2 (1); rhizomelic chondrodysplasia punctata type 3 (1); rhizomelic chondrodysplasia punctata type 5 (1)
